Biotin biosynthesis in Penicillium camemberti FM 013

Class: Cofactor biosynthesis. Proteins placed by automatic annotation (unreviewed entries).

Other members. Genes: PCAMFM013_S006g000240 (A0A0G4P5V2), PCAMFM013_S006g000234 (A0A0G4P5Y2)
